# Lysine biosynthesis - Paraconexibacter sp. AEG42_29
KEGG pathway parq00300
Organism: Paraconexibacter sp. AEG42_29 (Prokaryotes > Bacteria > Actinomycetota > Paraconexibacter)
Genes are placed on KEGG's reference pathway by orthology. The organism may not use every step.
Only part of this genome's gene assignments is listed here.
Class: Metabolism > Amino acid metabolism

## Lysine biosynthesis, succinyl-DAP pathway, aspartate => lysine (module M00016, complete in this genome)
1) L-Aspartate => 4-Phospho-L-aspartate. ATP + L-Aspartate <=> ADP + 4-Phospho-L-aspartate (R00480, EC 2.7.2.4). Catalysed by aspartate kinase: ask (DSM112329_04400).
2) 4-Phospho-L-aspartate => L-Aspartate 4-semialdehyde. L-Aspartate 4-semialdehyde + Orthophosphate + NADP+ <=> 4-Phospho-L-aspartate + NADPH + H+ (R02291, EC 1.2.1.11). Catalysed by aspartate-semialdehyde dehydrogenase: asd (DSM112329_04399).
3) L-Aspartate 4-semialdehyde => (2S,4S)-4-Hydroxy-2,3,4,5-tetrahydrodipicolinate. L-Aspartate 4-semialdehyde + Pyruvate <=> (2S,4S)-4-Hydroxy-2,3,4,5-tetrahydrodipicolinate + H2O (R10147, EC 4.3.3.7). Catalysed by 4-hydroxy-tetrahydrodipicolinate synthase: dapA (DSM112329_02603).
4) (2S,4S)-4-Hydroxy-2,3,4,5-tetrahydrodipicolinate => 2,3,4,5-Tetrahydrodipicolinate. 2,3,4,5-Tetrahydrodipicolinate + NAD+ + H2O <=> (2S,4S)-4-Hydroxy-2,3,4,5-tetrahydrodipicolinate + NADH + H+ (R04198, EC 1.17.1.8). Catalysed by 4-hydroxy-tetrahydrodipicolinate reductase: dapB (DSM112329_02608). Alternatively: 2,3,4,5-Tetrahydrodipicolinate + NADP+ + H2O <=> (2S,4S)-4-Hydroxy-2,3,4,5-tetrahydrodipicolinate + NADPH + H+ (R04199, EC 1.17.1.8). Catalysed by 4-hydroxy-tetrahydrodipicolinate reductase: dapB.
5) 2,3,4,5-Tetrahydrodipicolinate => N-Succinyl-2-L-amino-6-oxoheptanedioate. Succinyl-CoA + 2,3,4,5-Tetrahydrodipicolinate + H2O <=> CoA + N-Succinyl-2-L-amino-6-oxoheptanedioate (R04365, EC 2.3.1.117). Catalysed by 2,3,4,5-tetrahydropyridine-2,6-dicarboxylate N-succinyltransferase: dapD (DSM112329_02584).
6) N-Succinyl-2-L-amino-6-oxoheptanedioate <=> N-Succinyl-LL-2,6-diaminoheptanedioate. N-Succinyl-LL-2,6-diaminoheptanedioate + 2-Oxoglutarate <=> N-Succinyl-2-L-amino-6-oxoheptanedioate + L-Glutamate (R04475, EC 2.6.1.17). Catalysed by acetylornithine/N-succinyldiaminopimelate aminotransferase: argD (DSM112329_02318).
7) N-Succinyl-LL-2,6-diaminoheptanedioate => LL-2,6-Diaminoheptanedioate. Reaction R02734.
8) LL-2,6-Diaminoheptanedioate <=> meso-2,6-Diaminoheptanedioate (R02735, EC 5.1.1.7). Catalysed by diaminopimelate epimerase: dapF (DSM112329_02585).
9) meso-2,6-Diaminoheptanedioate => L-Lysine. meso-2,6-Diaminoheptanedioate <=> L-Lysine + CO2 (R00451, EC 4.1.1.20). Catalysed by diaminopimelate decarboxylase: lysA (DSM112329_03894).

## Further reactions
2-Oxoadipate <=> L-2-Aminoadipate. L-2-Aminoadipate + 2-Oxoglutarate <=> 2-Oxoadipate + L-Glutamate (R01939, EC 2.6.1.39). Catalysed by 2-aminoadipate transaminase: lysN_1 (DSM112329_00971), lysN_2 (DSM112329_05120), lysN_3 (DSM112329_05453).
2,3,4,5-Tetrahydrodipicolinate <=> LL-2,6-Diaminoheptanedioate. LL-2,6-Diaminoheptanedioate + 2-Oxoglutarate <=> 2,3,4,5-Tetrahydrodipicolinate + L-Glutamate + H2O (R07613, EC 2.6.1.83). Catalysed by LL-diaminopimelate aminotransferase: dapL (DSM112329_02583).
meso-2,6-Diaminoheptanedioate => UDP-N-acetylmuramoyl-L-alanyl-gamma-D-glutamyl-meso-2,6-diaminopimelate. ATP + UDP-N-acetylmuramoyl-L-alanyl-D-glutamate + meso-2,6-Diaminoheptanedioate <=> ADP + Orthophosphate + UDP-N-acetylmuramoyl-L-alanyl-gamma-D-glutamyl-meso-2,6-diaminopimelate (R02788, EC 6.3.2.13). Catalysed by UDP-N-acetylmuramoyl-L-alanyl-D-glutamate--2,6-diaminopimelate ligase: murE (DSM112329_02163).
UDP-N-acetylmuramoyl-L-alanyl-gamma-D-glutamyl-meso-2,6-diaminopimelate => UDP-N-acetylmuramoyl-L-alanyl-D-glutamyl-6-carboxy-L-lysyl-D-alanyl-D-alanine. ATP + UDP-N-acetylmuramoyl-L-alanyl-gamma-D-glutamyl-meso-2,6-diaminopimelate + D-Alanyl-D-alanine <=> ADP + Orthophosphate + UDP-N-acetylmuramoyl-L-alanyl-D-glutamyl-6-carboxy-L-lysyl-D-alanyl-D-alanine (R04617, EC 6.3.2.10). Catalysed by UDP-N-acetylmuramoyl-tripeptide--D-alanyl-D-alanine ligase: murF (DSM112329_02164).
L-Homoserine <=> L-Aspartate 4-semialdehyde. L-Homoserine + NAD+ <=> L-Aspartate 4-semialdehyde + NADH + H+ (R01773, EC 1.1.1.3). Catalysed by homoserine dehydrogenase: hom (DSM112329_03893).
L-Homoserine <=> L-Aspartate 4-semialdehyde. L-Homoserine + NADP+ <=> L-Aspartate 4-semialdehyde + NADPH + H+ (R01775, EC 1.1.1.3). Catalysed by homoserine dehydrogenase: hom.

## Modules complete in this genome
Lysine biosynthesis, DAP aminotransferase pathway, aspartate => lysine (M00527)
Lysine biosynthesis, succinyl-DAP pathway, aspartate => lysine (M00016)
